Fatty acid biosynthesis in Polaribacter aestuariivivens

Class: Lipid metabolism. Proteins placed by automatic annotation (unreviewed entries).

Member: enoyl-[acyl-carrier-protein] reductase (NADH) (EC 1.3.1.9); trans-2-enoyl-CoA reductase (NAD(+)) (EC 1.3.1.44). Genes: fabV (FDT66_13490, A0A5S3N1J8)
  a 2,3-saturated acyl-[ACP] + NAD(+) = a (2E)-enoyl-[ACP] + NADH + H(+) [RHEA:10240]
  a 2,3-saturated acyl-CoA + NAD(+) = a (2E)-enoyl-CoA + NADH + H(+) [RHEA:18177]
Member: beta-ketoacyl-[acyl-carrier-protein] synthase III (EC 2.3.1.180). Genes: fabH (FDT66_00655, A0A5S3N9N2), fabH (FDT66_02790, A0A5S3NBC3)
  malonyl-[ACP] + acetyl-CoA + H(+) = 3-oxobutanoyl-[ACP] + CO2 + CoA [RHEA:12080]
Member: 3-oxoacyl-[acyl-carrier-protein] reductase (EC 1.1.1.100). Genes: fabG (FDT66_04810, A0A5S3N8J7)
  a (3R)-hydroxyacyl-[ACP] + NADP(+) = a 3-oxoacyl-[ACP] + NADPH + H(+) [RHEA:17397]
Member: beta-ketoacyl-[acyl-carrier-protein] synthase I (EC 2.3.1.41); beta-ketoacyl-[acyl-carrier-protein] synthase II (EC 2.3.1.179). Genes: fabF (FDT66_08160, A0A5S3N3Z7)
  a fatty acyl-[ACP] + malonyl-[ACP] + H(+) = a 3-oxoacyl-[ACP] + holo-[ACP] + CO2 [RHEA:22836]
  (9Z)-hexadecenoyl-[ACP] + malonyl-[ACP] + H(+) = 3-oxo-(11Z)-octadecenoyl-[ACP] + holo-[ACP] + CO2 [RHEA:55040]
Other members. Genes: acpP (FDT66_08155, A0A5S3NAB8), accB (FDT66_02785, A0A5S3NFQ6)
